Organism: Labilibaculum antarcticum SPP2, genome GCF_002356295.1 (Bacteroidota); 10 of 11 orthologous groups of one pathway present.

- IlvA, Threonine deaminase (COG1171; EC 4.3.1.19): ALGA_RS03700 (WP_096428052.1, 419 aa), ALGA_RS20215 (WP_096432369.1, 312 aa)
  L-threonine = 2-oxobutanoate + NH4(+)
- IlvB, Acetolactate synthase large subunit (COG0028; EC 2.2.1.6): ALGA_RS03740 (WP_096428058.1, 578 aa), ALGA_RS12610 (WP_096429636.1, 546 aa)
  2 pyruvate + H(+) = (2S)-2-acetolactate + CO2
- IlvH, Acetolactate synthase small subunit (COG0440; EC 2.2.1.6): ALGA_RS03735 (WP_096428057.1, 172 aa)
  2 pyruvate + H(+) = (2S)-2-acetolactate + CO2
- IlvC, Ketol-acid reductoisomerase (COG0059; EC 1.1.1.86): ALGA_RS03730 (WP_096428056.1, 348 aa)
  (1) (2R)-2,3-dihydroxy-3-methylbutanoate + NADP(+) = (2S)-2-acetolactate + NADPH + H(+). (2) (2R,3R)-2,3-dihydroxy-3-methylpentanoate + NADP(+) = (S)-2-ethyl-2-hydroxy-3-oxobutanoate + NADPH + H(+)
- IlvD, Dihydroxyacid dehydratase (COG0129; EC 4.2.1.9): ALGA_RS03745 (WP_096428059.1, 611 aa)
  (2R)-2,3-dihydroxy-3-methylbutanoate = 3-methyl-2-oxobutanoate + H2O
- LeuA, Isopropylmalate synthase (COG0119; EC 2.3.3.13): ALGA_RS03710 (WP_197705698.1, 521 aa), ALGA_RS03725 (WP_096428055.1, 497 aa), ALGA_RS04425 (WP_096428185.1, 372 aa)
  3-methyl-2-oxobutanoate + acetyl-CoA + H2O = (2S)-2-isopropylmalate + CoA + H(+)
- LeuC, 3-isopropylmalate dehydratase large subunit (COG0065; EC 4.2.1.33): ALGA_RS03720 (WP_096428054.1, 466 aa), ALGA_RS14445 (WP_197705570.1, 604 aa), ALGA_RS14450 (WP_162845449.1, 593 aa)
  (2R,3S)-3-isopropylmalate = (2S)-2-isopropylmalate
- LeuD, 3-isopropylmalate dehydratase small subunit (COG0066; EC 4.2.1.33): ALGA_RS03715 (WP_173803987.1, 195 aa), ALGA_RS14445 (WP_197705570.1, 604 aa), ALGA_RS14450 (WP_162845449.1, 593 aa)
  (2R,3S)-3-isopropylmalate = (2S)-2-isopropylmalate
- IlvE, Branched-chain amino acid aminotransferase (COG0115; EC 2.6.1.42): ALGA_RS05250 (WP_096428327.1, 283 aa), ALGA_RS08660 (WP_096428948.1, 338 aa), ALGA_RS14715 (WP_096430272.1, 270 aa)
  L-leucine + 2-oxoglutarate = 4-methyl-2-oxopentanoate + L-glutamate
- AspB, Alanine aminotransferase (COG0436; EC 2.6.1.2): ALGA_RS01845 (WP_096427682.1, 397 aa), ALGA_RS10585 (WP_096429276.1, 399 aa), ALGA_RS13475 (WP_197705559.1, 438 aa), ALGA_RS17400 (WP_096431344.1, 371 aa), ALGA_RS18655 (WP_096431805.1, 384 aa)
  L-alanine + 2-oxoglutarate = pyruvate + L-glutamate
Not found in this genome: TyrB (COG1448)

Pathway or system: Isoleucine, leucine, valine biosynthesis.
